Organism: Quercus lobata
Source: MapMan bin assignment (PLAZA 5.0)

Genes assigned to this bin (1):
- QL12p006104

MapMan bin: Protein modification > phosphorylation > protein aspartate phosphatase superfamily > phosphatase (EYA)
Identifier: 18.4.26.2
Parent bin: Protein modification > phosphorylation > protein aspartate phosphatase superfamily
